UMP biosynthesis via de novo pathway in Catalinimonas alkaloidigena

Class: Pyrimidine metabolism. Proteins placed by automatic annotation (unreviewed entries).

Sub-pathway: (S)-dihydroorotate from bicarbonate
Step 1 of 3: carbamoyl-phosphate synthase (glutamine-hydrolyzing) (EC 6.3.5.5); glutaminase (EC 3.5.1.2). Genes: carA (SAMN05421823_108281, A0A1G9NFX2)
  hydrogencarbonate + L-glutamine + 2 ATP + H2O = carbamoyl phosphate + L-glutamate + 2 ADP + phosphate + 2 H(+) [RHEA:18633]
  L-glutamine + H2O = L-glutamate + NH4(+) [RHEA:15889]
Step 2 of 3: aspartate carbamoyltransferase (EC 2.1.3.2). Genes: pyrB (SAMN05421823_101300, A0A1G8X9P5)
  carbamoyl phosphate + L-aspartate = N-carbamoyl-L-aspartate + phosphate + H(+) [RHEA:20013]

Sub-pathway: orotate from (S)-dihydroorotate (quinone route)
Step 1 of 1: dihydroorotate dehydrogenase (quinone) (EC 1.3.5.2). Genes: pyrD (SAMN05421823_10380, A0A1G9DD17)
  (S)-dihydroorotate + a quinone = orotate + a quinol [RHEA:30187]

Sub-pathway: UMP from orotate
Step 1 of 2: orotate phosphoribosyltransferase (EC 2.4.2.10). Genes: pyrE (SAMN05421823_101509, A0A1G8XXX1)
  orotidine 5'-phosphate + diphosphate = orotate + 5-phospho-alpha-D-ribose 1-diphosphate [RHEA:10380]
Step 2 of 2: orotidine-5'-phosphate decarboxylase (EC 4.1.1.23). Genes: SAMN05421823_10377 (A0A1G9DCN0)
  orotidine 5'-phosphate + H(+) = UMP + CO2 [RHEA:11596]
